A KEGG organism pathway
Organism: Listeria grayi (Prokaryotes > Bacteria > Bacilli > Listeria)
Projected from a reference pathway through KEGG orthologs, so not all of it need apply to this organism.

Reactions
  Daidzin => Daidzein. Daidzin + H2O <=> Daidzein + beta-D-Glucose (R13051, EC 3.2.1.21). Catalysed by beta-glucosidase: bglX_2 (NCTC10812_01113), bglX_1 (NCTC10812_00588); beta-glucosidase: gmuD_1 (NCTC10812_00547).
  Genistin => Genistein. Genistin + H2O <=> Genistein + beta-D-Glucose (R13052, EC 3.2.1.21). Catalysed by beta-glucosidase: bglX_2, bglX_1; beta-glucosidase: gmuD_1.
  Isoquercitrin => Quercetin. Isoquercitrin + H2O <=> Quercetin + beta-D-Glucose (R13065, EC 3.2.1.21). Catalysed by beta-glucosidase: bglX_2, bglX_1; beta-glucosidase: gmuD_1.
  Naringenin 7-O-beta-D-glucoside => Naringenin. Naringenin 7-O-beta-D-glucoside + H2O <=> Naringenin + beta-D-Glucose (R13081, EC 3.2.1.21). Catalysed by beta-glucosidase: bglX_2, bglX_1; beta-glucosidase: gmuD_1.

This pathway is Degradation of flavonoids - Listeria grayi.
KEGG pathway lgz00946
Class: Metabolism > Biosynthesis of other secondary metabolites

Flavonoids are polyphenolic compounds with the C6-C3-C6 skeleton structure. Natural flavonoids, including their O-glycoside and C-glycoside forms, are synthesized as plant secondary metabolites and thus ubiquitously found in foods of plant origin. Because of the potential health benefits of dietary flavonoids, there has been much interest in characterizing the involvement of gut microbiome and identifying key metabolites and their interactions. For example, equol metabolized from soy products is known to have estrogenic activity.
